Organism: Arabidopsis thaliana
Source: MapMan bin assignment (PLAZA 5.0)

Genes assigned to this bin (3):
- AT5G50650 (Transducin/WD40 repeat-like superfamily protein)
- AT5G50550 (Transducin/WD40 repeat-like superfamily protein)
- STL2P (SEC12P-like 2 protein)

MapMan bin: Vesicle trafficking > ER export trafficking > Coat protein II (COPII) coatomer machinery > coat protein recruiting > guanyl-nucleotide exchange factor (Sec12)
Identifier: 22.1.1.2.2
Parent bin: Vesicle trafficking > ER export trafficking > Coat protein II (COPII) coatomer machinery > coat protein recruiting
